EMBL GEMs Pseudomonas benzenivorans DSM 8628: Transport, Outer Membrane Porin
Organism: Pseudomonas benzenivorans DSM 8628
75 reactions and 6 genes.
The model file names no subsystems; reactions are grouped by the subsystem or pathway that their identifiers have in BiGG, VMH, KEGG or MetaCyc, so a group may be only a fragment of its pathway.

- L-alanine-D-glutamate-meso-2,6-diaminoheptanedioate [extracellular space] ⇌ L-alanine-D-glutamate-meso-2,6-diaminoheptanedioate [periplasm]. LalaDgluMdap (tripeptide) transport via diffusion (extracellular to periplasm), no gene assigned.
- Cis-Aconitate [extracellular space] ⇌ Cis-Aconitate [periplasm]. Cisaconitat transport via diffusion extracellular to periplasm, encoded by WP_090447896.1.
- Acetate [extracellular space] ⇌ Acetate [periplasm]. Acetate transport via diffusion (extracellular to periplasm), encoded by WP_090447234.1 or WP_090448137.1.
- Adenine [extracellular space] ⇌ Adenine [periplasm]. Adenine transport via diffusion (extracellular to periplasm), no gene assigned.
- L-Arginine [extracellular space] ⇌ L-Arginine [periplasm]. L-arginine transport via diffusion (extracellular to periplasm), encoded by WP_090441359.1.
- Arsenite [extracellular space] ⇌ Arsenite [periplasm]. Arsenite transport via diffusion (extracellular to periplasm), no gene assigned.
- L-Aspartate [extracellular space] ⇌ L-Aspartate [periplasm]. L-aspartate transport via diffusion (extracellular to periplasm), no gene assigned.
- Butanesulfonate [extracellular space] ⇌ Butanesulfonate [periplasm]. Butanesulfonate transport via diffusion (extracellular to periplasm), encoded by WP_090447234.1 or WP_090448137.1.
- Butyrate (n-C4:0) [extracellular space] ⇌ Butyrate (n-C4:0) [periplasm]. Butyrate transport via diffusion (extracellular to periplasm), encoded by WP_090447234.1 or WP_090448137.1.
- Calcium [extracellular space] ⇌ Calcium [periplasm]. Calcium (Ca+2) transport via diffusion (extracellular to periplasm) (EC 3.6.3.8), encoded by WP_090447234.1 or WP_090448137.1.
- Cadmium [extracellular space] ⇌ Cadmium [periplasm]. Cadmium (Cd+2) transport via diffusion (extracellular to periplasm), encoded by WP_090447234.1 or WP_090448137.1.
- Choline [extracellular space] ⇌ Choline [periplasm]. Choline transport via diffusion (extracellular to periplasm), no gene assigned.
- Citrate [extracellular space] ⇌ Citrate [periplasm]. Citrate transport via diffusion (extracellular to periplasm), encoded by WP_090447896.1.
- Chloride [extracellular space] ⇌ Chloride [periplasm]. Chloride (Cl-1) transport via diffusion (extracellular to periplasm), encoded by WP_090447234.1 or WP_090448137.1.
- CO2 [extracellular space] ⇌ CO2 [periplasm]. CO2 transport via diffusion (extracellular to periplasm), encoded by WP_090447234.1 or WP_090448137.1.
- Co2+ [extracellular space] ⇌ Co2+ [periplasm]. Cobalt (Co+2) transport via diffusion (extracellular to periplasm), encoded by WP_090447234.1 or WP_090448137.1.
- Cu2+ [extracellular space] ⇌ Cu2+ [periplasm]. Copper (Cu+2) transport via diffusion (extracellular to periplasm), encoded by WP_090447234.1 or WP_090448137.1.
- Cu+ [extracellular space] ⇌ Cu+ [periplasm]. Copper (Cu+1) transport via diffusion (extracellular to periplasm), encoded by WP_090447234.1 or WP_090448137.1.
- D-Alanine [extracellular space] ⇌ D-Alanine [periplasm]. D-Alanine transport via diffusion (extracellular to periplasm), no gene assigned.
- Decanoate (n-C10:0) [extracellular space] ⇌ Decanoate (n-C10:0) [periplasm]. Decanoate transport via diffusion (extracellular to periplasm), no gene assigned.
- Ethanol [extracellular space] ⇌ Ethanol [periplasm]. Ethanol transport via diffusion (extracellular to periplasm), encoded by WP_090447234.1 or WP_090448137.1.
- Fe2+ [extracellular space] ⇌ Fe2+ [periplasm]. Iron (II) transport via diffusion (extracellular to periplasm), encoded by WP_090447234.1 or WP_090448137.1.
- Fe3+ [extracellular space] ⇌ Fe3+ [periplasm]. Iron (III) transport via diffusion (extracellular to periplasm), encoded by WP_090447234.1 or WP_090448137.1.
- Formate [extracellular space] ⇌ Formate [periplasm]. Formate transport via diffusion (extracellular to periplasm), encoded by WP_090447234.1 or WP_090448137.1.
- Fumarate [extracellular space] ⇌ Fumarate [periplasm]. Fumarate transport via diffusion (extracellular to periplasm), no gene assigned.
- Sn-Glycero-3-phosphoethanolamine [extracellular space] ⇌ Sn-Glycero-3-phosphoethanolamine [periplasm]. Glycero-3-phosphoethanolamine transport via diffusion (extracellular to periplasm), no gene assigned.
- D-Galactarate [extracellular space] ⇌ D-Galactarate [periplasm]. D-galactarte transport via diffusion (extracellular to periplasm), no gene assigned.
- D-Galactose [extracellular space] ⇌ D-Galactose [periplasm]. D-galactose transport via diffusion (extracellular to periplasm), no gene assigned.
- D-Galacturonate [extracellular space] ⇌ D-Galacturonate [periplasm]. D-galacturonate transport via diffusion (extracellular to periplasm), encoded by WP_090447234.1 or WP_090448137.1.
- D-Glucarate [extracellular space] ⇌ D-Glucarate [periplasm]. D-glucarate transport via diffusion (extracellular to periplasm), no gene assigned.
- D-Glucose [extracellular space] ⇌ D-Glucose [periplasm]. Glucose transport via diffusion (extracellular to periplasm), encoded by WP_090447150.1.
- D-Glucuronate [extracellular space] ⇌ D-Glucuronate [periplasm]. D-glucuronat transport via diffusion (extracellular to periplasm), encoded by WP_090447234.1 or WP_090448137.1.
- Glycine betaine [extracellular space] ⇌ Glycine betaine [periplasm]. Glycine betaine transport via diffusion (extracellular to periplasm), no gene assigned.
- Glycerol [extracellular space] ⇌ Glycerol [periplasm]. Glycerol transport via diffusion (extracellular to periplasm), encoded by WP_090447234.1 or WP_090448137.1.
- Glycine [extracellular space] ⇌ Glycine [periplasm]. Glycine transport via diffusion (extracellular to periplasm), no gene assigned.
- H2O [extracellular space] ⇌ H2O [periplasm]. H2O transport via diffusion (extracellular to periplasm), encoded by WP_090447234.1 or WP_090447853.1 or WP_090448137.1 (can also be spontaneous).
- H2 [extracellular space] ⇌ H2 [periplasm]. Hydrogen transport via diffusion (extracellular to periplasm), encoded by WP_090447234.1 or WP_090448137.1.
- 3-hydroxycinnamic acid [extracellular space] ⇌ 3-hydroxycinnamic acid [periplasm]. 3-hydroxycinnamic acid transport via diffusion (extracellular to periplasm), no gene assigned.
- L-Histidine [extracellular space] ⇌ L-Histidine [periplasm]. L-histidine transport via diffusion (extracellular to periplasm), no gene assigned.
- 3-(3-hydroxy-phenyl)propionate [extracellular space] ⇌ 3-(3-hydroxy-phenyl)propionate [periplasm]. 3-(3-hydroxyphenyl)propionate transport via diffusion (extracellular to periplasm), no gene assigned.
- H+ [extracellular space] ⇌ H+ [periplasm]. Proton transport via diffusion (extracellular to periplasm), encoded by WP_090447234.1 or WP_090448137.1.
- Hypoxanthine [extracellular space] ⇌ Hypoxanthine [periplasm]. Hypoxanthine transport via diffusion (extracellular to periplasm), encoded by WP_090447234.1 or WP_090448137.1.
- Isocitrate [extracellular space] ⇌ Isocitrate [periplasm]. Citrate transport via diffusion extracellular to periplasm, encoded by WP_090447896.1.
- L-Isoleucine [extracellular space] ⇌ L-Isoleucine [periplasm]. L-isoleucine transport via diffusion (extracellular to periplasm), encoded by WP_090447234.1 or WP_090448137.1.
- Potassium [extracellular space] ⇌ Potassium [periplasm]. Potassium transport via diffusion (extracellular to periplasm), encoded by WP_090447234.1 or WP_090448137.1.
- L-Leucine [extracellular space] ⇌ L-Leucine [periplasm]. L-leucine transport via diffusion (extracellular to periplasm), encoded by WP_090447234.1 or WP_090448137.1.
- L-Lactate [extracellular space] ⇌ L-Lactate [periplasm]. L-lactate transport via diffusion (extracellular to periplasm), no gene assigned.
- L-Lysine [extracellular space] ⇌ L-Lysine [periplasm]. L-lysine transport via diffusion (extracellular to periplasm), encoded by WP_090441359.1 or WP_090447234.1 or WP_090448137.1.
- L-Malate [extracellular space] ⇌ L-Malate [periplasm]. Malate transport via diffusion (extracellular to periplasm), no gene assigned.
- Methanol [extracellular space] ⇌ Methanol [periplasm]. Methanol transport via diffusion (extracellular to periplasm), encoded by WP_090447234.1 or WP_090448137.1.
- L-Methionine [extracellular space] ⇌ L-Methionine [periplasm]. L-methionine transport via diffusion (extracellular to periplasm), no gene assigned.
- Magnesium [extracellular space] ⇌ Magnesium [periplasm]. Magnesium (Mg+2) transport via diffusion (extracellular to periplasm), encoded by WP_090447234.1 or WP_090448137.1.
- Mn2+ [extracellular space] ⇌ Mn2+ [periplasm]. Manganese (Mn+2) transport via diffusion (extracellular to periplasm), encoded by WP_090447234.1 or WP_090448137.1.
- Molybdate [extracellular space] ⇌ Molybdate [periplasm]. Molybdate transport via diffusion (extracellular to periplasm), encoded by WP_090447234.1 or WP_090448137.1.
- Methanesulfonate [extracellular space] ⇌ Methanesulfonate [periplasm]. Methanesulfonate transport via diffusion (extracellular to periplasm), encoded by WP_090447234.1 or WP_090448137.1.
- Nitrous oxide [extracellular space] ⇌ Nitrous oxide [periplasm]. Nitrious oxide transport via diffusion (extracellular to periplasm), no gene assigned.
- Sodium [extracellular space] ⇌ Sodium [periplasm]. Sodium transport via diffusion (extracellular to periplasm), encoded by WP_090447234.1 or WP_090448137.1.
- Ammonium [extracellular space] ⇌ Ammonium [periplasm]. Ammonia transport via diffusion (extracellular to periplasm), encoded by WP_090447234.1 or WP_090448137.1 (can also be spontaneous).
- Nickel [extracellular space] ⇌ Nickel [periplasm]. Nickel transport via diffusion (extracellular to periplasm), encoded by WP_090447234.1 or WP_090448137.1.
- Nitrite [extracellular space] ⇌ Nitrite [periplasm]. Nitrite transport via diffusion (extracellular to periplasm), encoded by WP_090447234.1 or WP_090448137.1.
- Nitrate [extracellular space] ⇌ Nitrate [periplasm]. Nitrate transport via diffusion (extracellular to periplasm), encoded by WP_090447234.1 or WP_090448137.1.
- Octanoate (n-C8:0) [extracellular space] ⇌ Octanoate (n-C8:0) [periplasm]. Octanoate transport via diffusion (extracellular to periplasm), no gene assigned.
- Phosphate [extracellular space] ⇌ Phosphate [periplasm]. Phosphate transport via diffusion (extracellular to periplasm), encoded by WP_090447234.1 or WP_090448137.1.
- Propionate (n-C3:0) [extracellular space] ⇌ Propionate (n-C3:0) [periplasm]. Propionate transport via diffusion, encoded by WP_090447234.1 or WP_090448137.1.
- L-Prolinylglycine [extracellular space] ⇌ L-Prolinylglycine [periplasm]. L-Prolinylglycine transport via diffusion (extracellular to periplasm), no gene assigned.
- Pyruvate [extracellular space] ⇌ Pyruvate [periplasm]. Pyruvate transport via diffusion (extracellular to periplasm), encoded by WP_090447234.1 or WP_090448137.1.
- D-Ribose [extracellular space] ⇌ D-Ribose [periplasm]. Ribose transport via diffusion (extracellular to periplasm), no gene assigned.
- L-Serine [extracellular space] ⇌ L-Serine [periplasm]. L-serine transport via diffusion (extracellular to periplasm), no gene assigned.
- Sulfate [extracellular space] ⇌ Sulfate [periplasm]. Sulfate transport via diffusion (extracellular to periplasm), encoded by WP_090447234.1 or WP_090448137.1.
- Succinate [extracellular space] ⇌ Succinate [periplasm]. Succinate transport via diffusion (extracellular to periplasm), no gene assigned.
- D-tartrate [extracellular space] ⇌ D-tartrate [periplasm]. D-tartrate transport via diffusion (extracellular to periplasm), no gene assigned.
- Taurine [extracellular space] ⇌ Taurine [periplasm]. Taurine transport via diffusion (extracellular to periplasm), encoded by WP_090447234.1 or WP_090448137.1.
- Thiosulfate [extracellular space] ⇌ Thiosulfate [periplasm]. Thiosulfate transport via diffusion (extracellular to periplasm), encoded by WP_090447234.1 or WP_090448137.1.
- L-Valine [extracellular space] ⇌ L-Valine [periplasm]. L-valine transport via diffusion (extracellular to periplasm), encoded by WP_090447234.1 or WP_090448137.1.
- Zinc [extracellular space] ⇌ Zinc [periplasm]. Zinc (Zn+2) transport via diffusion (extracellular to periplasm), encoded by WP_090447234.1 or WP_090448137.1.

Genes: WP_090447896.1, WP_090447234.1, WP_090448137.1, WP_090441359.1, WP_090447150.1, WP_090447853.1